Pathway: Pentose and glucuronate interconversions - Weissella viridescens
KEGG pathway wvr00040
Organism: Weissella viridescens (Prokaryotes > Bacteria > Bacilli > Weissella)
Projected from a reference pathway through KEGG orthologs, so not all of it need apply to this organism.
Class: Metabolism > Carbohydrate metabolism

Reactions
- D-Glucose 1-phosphate => UDP-glucose. UTP + D-Glucose 1-phosphate <=> Diphosphate + UDP-glucose (R00289, EC 2.7.7.9). Catalysed by UTP--glucose-1-phosphate uridylyltransferase: galU (IE337_06445).
- D-Ribulose 5-phosphate <=> D-Xylulose 5-phosphate (R01529, EC 5.1.3.1). Catalysed by ribulose-phosphate 3-epimerase: IE337_02930.
- D-Ribitol 5-phosphate <=> D-Ribulose 5-phosphate. D-Ribitol 5-phosphate + NADP+ <=> D-Ribulose 5-phosphate + NADPH + H+ (R01525, EC 1.1.1.405). Catalysed by ribitol-5-phosphate 2-dehydrogenase (NADP+): IE337_02015.
- D-Ribitol 5-phosphate <=> CDP-ribitol. CTP + D-Ribitol 5-phosphate <=> Diphosphate + CDP-ribitol (R02921, EC 2.7.7.40). Catalysed by D-ribitol-5-phosphate cytidylyltransferase: IE337_02010.
